Clusters of the STRING functional association network
Organism: Salmonella enterica subsp. enterica serovar Typhimurium str. LT2
Each line gives the genes, then the name.

STM1786, STM1787, STM1788, STM1789, STM1791 -> Ferredoxin hydrogenase activity, and HupH, C-terminal domain superfamily
hybE, hybD, hybC, hybB, hybA, hypO -> Oxidoreductase activity, acting on hydrogen as donor, and Hydrogenase maturation protease
hypF, hydN, STM2844, hycI, hycH, hycG, hycF, hycE, hycD, hycC, hycB, hycA, hypA, hypB, hypC, hypD, hypE, fdhF -> Mixed, incl. Protein maturation, and NADH dehydrogenase (ubiquinone) activity
hydN, hycI, hycH, hycG, hycF, hycE, hycD, hycC, hycB, hycA, fdhF -> Mixed, incl. NADH dehydrogenase (ubiquinone) activity, and NADH dehydrogenase
hycG, hycF, hycE, hycD, hycC, hycB -> Mixed, incl. NADH dehydrogenase, and NADH-quinone oxidoreductase, chain I
hypF, hypB, hypC, hypD, hypE -> Mixed, incl. Telomere recombination, and CobW/HypB/UreG, nucleotide-binding domain
STM0610, STM0611, STM0612, STM0613, dmsA, dmsB, dmsC, selD, ynfI, STM1496, STM1497, STM1498, STM1499, fdnI, fdnH, fdnG, STM2527, STM2528, STM2529, STM2530, selB, selA, fdhE, fdoI, fdoH, fdoG, fdhD, STM4305, STM4306, STM4307, STM4308 -> Mixed, incl. Dimethyl sulfoxide reductase activity, and Dimethylsulphoxide reductase, chain B
STM0610, STM0611, STM0612, STM0613, dmsA, dmsB, dmsC, ynfI, STM1496, STM1497, STM1498, STM1499, STM2527, STM2528, STM2529, STM2530, STM4305, STM4306, STM4307, STM4308 -> Dimethyl sulfoxide reductase activity, and Dimethylsulphoxide reductase, chain B
dmsA, dmsB, dmsC, ynfI, STM1496, STM1497, STM1498, STM1499, STM2528, STM2529, STM2530, STM4305, STM4306, STM4307 -> Dimethyl sulfoxide reductase activity, and Dimethylsulphoxide reductase, chain B
dmsA, dmsB, dmsC, STM2528, STM2529, STM2530 -> Dimethyl sulfoxide reductase activity, and Dimethylsulphoxide reductase, chain B
ynfI, STM1496, STM1497, STM1498, STM1499 -> Anaerobic dimethyl sulphoxide reductase, subunit A, DmsA/YnfE, and 4Fe-4S binding domain
selD, fdnI, fdnH, fdnG, selB, selA, fdhE, fdoI, fdoH, fdoG, fdhD -> Formate oxidation, and Selenium
fdhE, fdoI, fdoH, fdoG, fdhD -> Formate oxidation, and Formate dehydrogenase-N, alpha subunit
mog, modF, modE, modA, modB, modC, moaA, moaB, moaC, moaD, moaE, ybhL, ybhM, STM0809, STM0810, moeB, moeA, yeaA, yhdH, msrP, msrQ, bisC, mobB, mobA, msrA -> Mixed, incl. Molybdopterin cofactor metabolic process, and Molybdate ion transport
mog, modF, modE, modA, modB, modC, moaA, moaB, moaC, moaD, moaE, moeB, moeA, mobB, mobA -> Molybdopterin cofactor metabolic process, and Molybdate ion transport
mog, moaA, moaB, moaC, moaE, moeA -> Molybdenum cofactor biosynthesis
modF, modE, modA, modB, modC -> Molybdate ion transport
accA, fabA, plsX, fabH, fabD, fabG, acpP, fabF, fabI, accD, fabB, accB, accC -> Fatty acid biosynthesis
yeaA, yhdH, msrP, msrQ, bisC, msrA -> Protein repair, and Molybdopterin oxidoreductase, N-terminal
dsbG, scsA, scsB, scsC, scsD, dsbB, ccmH, ccmG, ccmF, ccmE, ccmD, ccmC, ccmB, ccmA, napC, napB, napH, napG, napA, napD, napF, dsbC, STM3191, STM3192, dsbL, dsbI, ccmH-2, ccmG-2, ccmF-2, ccmE-2, ccmD-2, ccmC-2, ccmB-2, ccmA-2, STM3820, torD, torA, torC, torR, torT, torS, STMD1.9, STM3981, dsbA, STM4098, STM4276, nrfA, nrfB, nrfC, nrfD, nrfE, nrfG, dsbD -> Mixed, incl. Cytochrome complex assembly, and Multiheme cytochrome superfamily
ccmH, ccmG, ccmF, ccmE, ccmD, ccmC, ccmB, ccmA, napC, napB, napH, napG, napA, napD, napF, ccmH-2, ccmG-2, ccmF-2, ccmE-2, ccmD-2, ccmC-2, ccmB-2, ccmA-2, STM3820, torD, torA, torC, torR, torT, torS, STM4276, nrfA, nrfB, nrfC, nrfD, nrfE, nrfG -> Mixed, incl. Cytochrome complex assembly, and Multiheme cytochrome superfamily
fabA, fabD, fabG, acpP, fabF, fabI, fabB -> Fatty acid synthase activity
ccmH, ccmG, ccmF, ccmE, ccmD, ccmC, ccmB, ccmA, ccmH-2, ccmG-2, ccmF-2, ccmE-2, ccmD-2, ccmC-2, ccmB-2, ccmA-2, STM3820, STM4276, nrfA, nrfB, nrfC, nrfD, nrfE, nrfG -> Mixed, incl. Cytochrome complex assembly, and Cytochrome C assembly protein
ccmH, ccmG, ccmF, ccmE, ccmD, ccmC, ccmB, ccmA, ccmH-2, ccmG-2, ccmF-2, ccmE-2, ccmD-2, ccmC-2, ccmB-2, ccmA-2 -> Cytochrome complex assembly, and Cytochrome C assembly protein
ccmH-2, ccmG-2, ccmF-2, ccmE-2, ccmC-2, ccmB-2, ccmA-2 -> Mixed, incl. Cytochrome C assembly protein, and Heme transmembrane transport
ccmH, ccmG, ccmF, ccmE, ccmC, ccmB, ccmA -> Cytochrome c-type biogenesis, and Cytochrome c-type biogenesis protein
nrfA, nrfB, nrfC, nrfD, nrfE, nrfG -> Mixed, incl. Multiheme cytochrome superfamily, and 4Fe-4S binding domain
napC, napB, napH, napG, napA, napD, napF, torD, torA, torC, torR, torT, torS -> Mixed, incl. Multiheme cytochrome superfamily, and 4Fe-4S binding domain
napC, napB, napH, napG, napA, napD -> Mixed, incl. Multiheme cytochrome superfamily, and Negative regulation of transport
torD, torA, torC, torR, torT, torS -> Mixed, incl. NapC/NirT cytochrome c, N-terminal, and HscB, C-terminal domain superfamily
dsbG, scsA, scsB, scsC, scsD, dsbB, dsbC, STM3191, STM3192, dsbL, dsbI, dsbA, STM4098, dsbD -> Redox-active center, and Sulfotransferase activity
dsbG, dsbB, dsbC, dsbA, dsbD -> Disulphide bond isomerase, DsbC/G, and DsbD gamma
STM3191, STM3192, dsbL, dsbI, STM4098 -> Sulfotransferase activity, and Thiol:disulphide interchange protein DsbA/DsbL
fsr, rnk, hcr, hcp, yeaR, yoaG, narU, narZ, narY, narW, narV, narI, narJ, narH, narG, narK, narX, narL, STM1808, narP, narQ, hmpA, yfhH, STM2574, ygaA, norV, ygbD, ygbA, yhbT, yhbU, yhbV, yhbW, nirB, nirD, nirC, cysG, yjeB, ytfE -> Mixed, incl. Reactive nitrogen species metabolic process, and 2Fe-2S
fsr, hcr, hcp, yeaR, yoaG, narU, narZ, narY, narW, narV, narI, narJ, narH, narG, narK, narX, narL, STM1808, narP, narQ, hmpA, yfhH, STM2574, ygaA, norV, ygbD, ygbA, nirB, nirD, nirC, cysG, yjeB, ytfE -> Mixed, incl. Reactive nitrogen species metabolic process, and NarX-like, N-terminal
narU, narZ, narY, narW, narV, narI, narJ, narH, narG, narK, narX, narL, narP, narQ, nirB, nirD, nirC, cysG -> Nitrate metabolic process, and NarX-like, N-terminal
narU, narZ, narY, narW, narV, narI, narJ, narH, narG, narK -> Nitrate reductase activity
narI, narJ, narH, narG, narK -> Nitrate reductase complex, and Nitrate import
narU, narZ, narY, narW, narV -> Nitrate reductase complex, and Nitrate import
hcr, hcp, yeaR, yoaG, STM1808, hmpA, yfhH, ygbA, yjeB, ytfE -> Mixed, incl. Response to nitrosative stress, and Domain of unknown function DUF1971
